Organism: Comamonas terrigena. Proteins placed by automatic annotation (unreviewed entries).

Sub-pathway: D-ribose 5-phosphate from D-ribulose 5-phosphate (non-oxidative stage)
Step 1 of 1: ribose-5-phosphate isomerase (EC 5.3.1.6). Genes: rpiA (CRM82_13900, A0A2A7UW16)
  aldehydo-D-ribose 5-phosphate = D-ribulose 5-phosphate [RHEA:14657]

Sub-pathway: D-glyceraldehyde 3-phosphate and beta-D-fructose 6-phosphate from D-ribose 5-phosphate and D-xylulose 5-phosphate (non-oxidative stage)
Step 2 of 3: transaldolase (EC 2.2.1.2). Genes: tal (CRM82_06010, A0A2A7USG0)
  D-sedoheptulose 7-phosphate + D-glyceraldehyde 3-phosphate = D-erythrose 4-phosphate + beta-D-fructose 6-phosphate [RHEA:17053]

Pathway: pentose phosphate pathway (carbohydrate degradation) in Comamonas terrigena.
